AMP biosynthesis via de novo pathway in Treponema maltophilum ATCC 51939

Class: Purine metabolism. Proteins placed by automatic annotation (unreviewed entries).

Sub-pathway: AMP from IMP
Step 1 of 2: adenylosuccinate synthase (EC 6.3.4.4). Genes: purA (HMPREF9194_00359, S3K5V7)
  IMP + L-aspartate + GTP = N(6)-(1,2-dicarboxyethyl)-AMP + GDP + phosphate + 2 H(+) [RHEA:15753]
